A pathway in Canis familiaris.

How the pathway is wired:
- UV-B light leads to 7-Dehydrocholesterol
- 7-Dehydrocholesterol is converted to Previtamin D3
- Previtamin D3 is converted to Vitamin D3
- Vitamin D3 leads to 25(OH)D3
- Vitamin D3 is converted to 25(OH)D3
- 25(OH)D3 is converted to 1,25(OH)2D3
- 25(OH)D3 leads to 25(OH)D3
- 1,25(OH)2D3 leads to 1,25(OH)2D3
- 1,25(OH)2D3 binds VDR:RXRA complex
- Vitamin D rich diet leads to Vitamin D3
- Vitamin D rich diet is converted to Retinol (vit A)
- Vitamin D rich diet leads to Beta-carotene
- Retinol (vit A) is converted to Retinal
- Retinal is converted to Retinoic acid
- Beta-carotene is converted to Retinal
- 9-cis-Retinoic acid is converted to ATRA
- 9-cis-Retinoic acid binds RARA:RXRA complex
- ATRA is converted to 9-cis-Retinoic acid
- ATRA binds RARA:RXRA complex

Members (3): VDR, RXRA, RARA

Compounds: Beta-carotene (CHEBI:17579), 7-Dehydrocholesterol (HMDB0000032), Retinol (vit A) (CHEBI:17336), Retinal (CHEBI:15035), ATRA (CHEBI:50648), 9-cis-Retinoic acid (HMDB0002369), 25(OH)D3 (CHEBI:17933), Vitamin D3 (CHEBI:28940), Previtamin D3 (HMDB0006500), 1,25(OH)2D3 (HMDB0000969)

This is the pathway: Vitamins A and D - action mechanisms
Organism: Canis familiaris. WikiPathways WP4342.
This pathway was inferred from Homo sapiens pathway WP4342.gpml (WP4342_r136783) with a 100.0% conversion rate.
Classified as: hepatocyte; kidney cell; vitamin D signaling pathway; vitamin D metabolic pathway; vitamin A and metabolites signaling pathway

The active forms of vitamins A and D both activate nuclear receptors. The generation of the vitamin metabolites and their role in the activation of the nuclear receptors is shown in the pathway.

Diagram labels: Gut; Skin; Liver; Kidney; VDRE; Nucleus; Effector cell
References:
- Mora JR et al. (2008) Vitamin effects on the immune system: vitamins A and D take centre stage. Nat Rev Immunol. PMID 19172691